One subsystem of EMBL GEMs Xylanimonas cellulosilytica DSM 15894, a genome-scale metabolic model of Xylanimonas cellulosilytica DSM 15894: 25 reactions and 17 genes.
The model file names no subsystems; reactions are grouped by the subsystem or pathway that their identifiers have in BiGG, VMH, KEGG or MetaCyc, so a group may be only a fragment of its pathway.

1. Calcium / sodium antiporter (1:1)
   Calcium [cytosol] + Sodium [periplasm] ⇌ Sodium [cytosol] + Calcium [periplasm]
   Genes: WP_041582786.1

2. FMNH2-dependent monooxygenase, EC 1.14.14.5
   Reduced FMN + Isethionic acid + O2 → FMN + Glycolaldehyde + H+ + H2O + Sulfite  (cytosol)
   Genes: WP_012877215.1

3. FMNH2-dependent monooxygenase (methanesulfonate), EC 1.14.14.5
   Reduced FMN + Methanesulfonate + O2 → Formaldehyde + FMN + H+ + H2O + Sulfite  (cytosol)
   Genes: WP_012877215.1

4. FMNH2-dependent monooxygenase (ethanesulfonate)
   Ethanesulfonate + Reduced FMN + O2 → Acetaldehyde + FMN + H+ + H2O + Sulfite  (cytosol)
   Genes: WP_012877215.1

5. Iron (II) transport in via proton symport (periplasm)
   Fe2+ [periplasm] + H+ [periplasm] → Fe2+ [cytosol] + H+ [cytosol]
   Genes: WP_012877006.1

6. Ferroxidase, EC 1.16.3.1
   4 Fe2+ + 4 H+ + O2 → 4 Fe3+ + 2 H2O  (periplasm)

7. Potassium transport in via proton symport (periplasm)
   H+ [periplasm] + Potassium [periplasm] → H+ [cytosol] + Potassium [cytosol]
   Genes: WP_012878678.1

8. Magnesium (Mg+2) ABC transporter (ubtake, periplasm), EC 3.6.3.2
   ATP [cytosol] + H2O [cytosol] + Magnesium [periplasm] → ADP [cytosol] + H+ [cytosol] + Magnesium [cytosol] + Phosphate [cytosol]
   Genes: WP_012880056.1

9. Sodium proton antiporter (H:NA is 2) (periplasm)
   Sodium [cytosol] + 2 H+ [periplasm] → 2 H+ [cytosol] + Sodium [periplasm]
   Genes: WP_012877698.1 or WP_012878461.1

10. Ammonia reversible transport (periplasm)
   Ammonium [periplasm] ⇌ Ammonium [cytosol]
   Genes: none (spontaneous)

11. O2 transport via diffusion (periplasm)
   O2 [periplasm] ⇌ O2 [cytosol]
   Genes: none (spontaneous)

12. Phosphate reversible transport via symport (periplasm)
   H+ [periplasm] + Phosphate [periplasm] ⇌ H+ [cytosol] + Phosphate [cytosol]
   Genes: WP_012877084.1

13. Salmochelin S4 Fe III transport via ABC system periplasm
   ATP [cytosol] + H2O [cytosol] + Salmochelin-S4-Fe-III [periplasm] → ADP [cytosol] + H+ [cytosol] + Phosphate [cytosol] + Salmochelin-S4-Fe-III [cytosol]
   Genes: WP_012878221.1 and WP_012878222.1 and WP_012878224.1 and WP_050758462.1

14. Salmochelin S4 Fe III reduction Fe III unloading
   Flavin adenine dinucleotide reduced + 2 Salmochelin-S4-Fe-III → Flavin adenine dinucleotide oxidized + 2 Fe2+ + 2 H+ + 2 Salmochelin-S4  (cytosol)

15. Salmochelin S4 transport secretion periplasm
   H+ [periplasm] + Salmochelin-S4 [periplasm] → H+ [cytosol] + Salmochelin-S4 [extracellular space]

16. Cobalt (Co+2) transport out via proton antiport (periplasm)
   Co2+ [cytosol] + H+ [periplasm] → H+ [cytosol] + Co2+ [periplasm]
   Genes: WP_012880074.1

17. Cobalt transport in via permease (no H+)
   Co2+ [periplasm] → Co2+ [cytosol]

18. Manganese (Mn+2) transport out via proton antiport (periplasm)
   Mn2+ [cytosol] + H+ [periplasm] → H+ [cytosol] + Mn2+ [periplasm]
   Genes: WP_012880074.1

19. Manganese Mn2 transport via ABC system periplasm, EC 3.6.3.35
   ATP [cytosol] + H2O [cytosol] + Mn2+ [periplasm] → ADP [cytosol] + H+ [cytosol] + Mn2+ [cytosol] + Phosphate [cytosol]
   Genes: WP_012877862.1 and WP_012878928.1 and WP_041583176.1

20. Nickle (Ni+2) transport out via proton antiport (periplasm)
   Nickel [cytosol] + H+ [periplasm] → H+ [cytosol] + Nickel [periplasm]
   Genes: WP_012880074.1

21. Nickel (+2) transport in via permease (no H+)
   Nickel [periplasm] → Nickel [cytosol]

22. Nitrite transport in via proton symport, reversible (periplasm)
   H+ [periplasm] + Nitrite [periplasm] ⇌ H+ [cytosol] + Nitrite [cytosol]
   Genes: WP_012878805.1

23. Nitrate transport in via nitrite antiport (periplasm)
   Nitrite [cytosol] + Nitrate [periplasm] → Nitrate [cytosol] + Nitrite [periplasm]
   Genes: WP_012878805.1

24. Zinc (Zn+2) transport out via proton antiport (periplasm)
   Zinc [cytosol] + H+ [periplasm] → H+ [cytosol] + Zinc [periplasm]
   Genes: WP_012880074.1

25. Zinc (Zn+2) transport via ABC system (periplasm), EC 3.6.3.5
   ATP [cytosol] + H2O [cytosol] + Zinc [periplasm] → ADP [cytosol] + H+ [cytosol] + Phosphate [cytosol] + Zinc [cytosol]
   Genes: WP_012877862.1 and WP_012878928.1 and WP_041583176.1

Subsystem: Inorganic Ion Transport and Metabolism